MapMan bin: DNA damage response > homologous recombination repair (HR) > Smc5-Smc6 complex > NSE2-SMC5-SMC6 subcomplex > SUMO-ligase component HYP2/NSE2
Species: Tarenaya hassleriana
Database: MapMan bin assignment (PLAZA 5.0)
Identifier: 14.3.6.1.3
Parent bin: DNA damage response > homologous recombination repair (HR) > Smc5-Smc6 complex > NSE2-SMC5-SMC6 subcomplex

Genes assigned to this bin (1):
- THA.LOC104818093
